Folate biosynthesis - Photobacterium damselae subsp. damselae
KEGG pathway pds00790
Organism: Photobacterium damselae subsp. damselae (Prokaryotes > Bacteria > other Gammaproteobacteria > Photobacterium)
The steps and any description are KEGG's general ones. This genome's genes are matched to them by orthology.
Class: Metabolism > Metabolism of cofactors and vitamins

## Molybdenum cofactor biosynthesis, GTP => molybdenum cofactor (module M00880, complete in this genome)
Step 1: GTP => (8S)-3',8-Cyclo-7,8-dihydroguanosine 5'-triphosphate. GTP + S-Adenosyl-L-methionine + Reduced acceptor <=> (8S)-3',8-Cyclo-7,8-dihydroguanosine 5'-triphosphate + 5'-Deoxyadenosine + L-Methionine + Acceptor (R09394, EC 4.1.99.22). Catalysed by GTP 3',8-cyclase: CAY62_09245.
Step 2: (8S)-3',8-Cyclo-7,8-dihydroguanosine 5'-triphosphate => Precursor Z. (8S)-3',8-Cyclo-7,8-dihydroguanosine 5'-triphosphate + H2O <=> Precursor Z + Diphosphate (R11372, EC 4.6.1.17). Catalysed by cyclic pyranopterin monophosphate synthase: CAY62_09240.
Step 3: Precursor Z => Molybdopterin. Precursor Z + 2 Thiocarboxy-[sulfur-carrier protein] <=> Molybdopterin + 2 Sulfur-carrier protein (R09395, EC 2.8.1.12). Catalysed by molybdopterin synthase catalytic subunit: CAY62_09230.
Step 4: Molybdopterin => Adenylated molybdopterin. ATP + Molybdopterin <=> Diphosphate + Adenylated molybdopterin (R09726, EC 2.7.7.75). Catalysed by molybdopterin adenylyltransferase: CAY62_17490.
Step 5: Adenylated molybdopterin => Molybdoenzyme molybdenum cofactor. Adenylated molybdopterin + Molybdate <=> Molybdoenzyme molybdenum cofactor + AMP + H2O (R09735, EC 2.10.1.1). Catalysed by molybdopterin molybdotransferase: CAY62_06185, CAY62_07285.

## Tetrahydrofolate biosynthesis, GTP => THF (module M00126, partly present)
Step 1: GTP => Formamidopyrimidine nucleoside triphosphate. GTP + H2O <=> Formamidopyrimidine nucleoside triphosphate (R00428, EC 3.5.4.16). Catalysed by GTP cyclohydrolase IA: CAY62_07280.
Step 2: Formamidopyrimidine nucleoside triphosphate => 2,5-Diaminopyrimidine nucleoside triphosphate. Formamidopyrimidine nucleoside triphosphate + H2O <=> 2,5-Diaminopyrimidine nucleoside triphosphate + Formate (R05046, EC 3.5.4.16). Catalysed by GTP cyclohydrolase IA: CAY62_07280.
Step 3: 2,5-Diaminopyrimidine nucleoside triphosphate <=> 2,5-Diamino-6-(5'-triphosphoryl-3',4'-trihydroxy-2'-oxopentyl)-amino-4-oxopyrimidine (R05048, EC 3.5.4.16). Catalysed by GTP cyclohydrolase IA: CAY62_07280.
Step 4: 2,5-Diamino-6-(5'-triphosphoryl-3',4'-trihydroxy-2'-oxopentyl)-amino-4-oxopyrimidine => 7,8-Dihydroneopterin 3'-triphosphate. 7,8-Dihydroneopterin 3'-triphosphate + H2O <=> 2,5-Diamino-6-(5'-triphosphoryl-3',4'-trihydroxy-2'-oxopentyl)-amino-4-oxopyrimidine (R04639, EC 3.5.4.16). Catalysed by GTP cyclohydrolase IA: CAY62_07280.
Step 5: 7,8-Dihydroneopterin 3'-triphosphate => Dihydroneopterin phosphate. Reaction R04638. No gene is listed for this step.
Step 6: Dihydroneopterin phosphate => 7,8-Dihydroneopterin. Reaction R04621. No gene is listed for this step.
Step 7: 7,8-Dihydroneopterin => 6-(Hydroxymethyl)-7,8-dihydropterin. 7,8-Dihydroneopterin <=> Glycolaldehyde + 6-(Hydroxymethyl)-7,8-dihydropterin (R03504, EC 4.1.2.25). Catalysed by 7,8-dihydroneopterin aldolase/epimerase/oxygenase: CAY62_01375.
Step 8: 6-(Hydroxymethyl)-7,8-dihydropterin => 6-Hydroxymethyl-7,8-dihydropterin diphosphate. ATP + 6-(Hydroxymethyl)-7,8-dihydropterin <=> AMP + 6-Hydroxymethyl-7,8-dihydropterin diphosphate (R03503, EC 2.7.6.3). Catalysed by 2-amino-4-hydroxy-6-hydroxymethyldihydropteridine diphosphokinase: CAY62_01380, CAY62_12080.
Step 9: From the product of step 7: 6-(Hydroxymethyl)-7,8-dihydropterin => Dihydropteroate. 6-(Hydroxymethyl)-7,8-dihydropterin + 4-Aminobenzoate <=> Dihydropteroate + H2O (R03066, EC 2.5.1.15). Catalysed by dihydropteroate synthase: CAY62_02055.
Step 10: From the product of step 8: 6-Hydroxymethyl-7,8-dihydropterin diphosphate => Dihydropteroate. 6-Hydroxymethyl-7,8-dihydropterin diphosphate + 4-Aminobenzoate <=> Diphosphate + Dihydropteroate (R03067, EC 2.5.1.15). Catalysed by dihydropteroate synthase: CAY62_02055.
Step 11: Dihydropteroate => Dihydrofolate. ATP + Dihydropteroate + L-Glutamate <=> ADP + Orthophosphate + Dihydrofolate (R02237, EC 6.3.2.12, 6.3.2.17). Catalysed by dihydrofolate synthase / folylpolyglutamate synthase: CAY62_09755.
Step 12: Dihydrofolate <=> Tetrahydrofolate. Tetrahydrofolate + NAD+ <=> Dihydrofolate + NADH + H+ (R00936, EC 1.5.1.3). Catalysed by dihydrofolate reductase: CAY62_01220. Alternatively: Tetrahydrofolate + NADP+ <=> Dihydrofolate + NADPH + H+ (R00939, EC 1.5.1.3). Catalysed by dihydrofolate reductase: CAY62_01220.

## PreQ1 biosynthesis, GTP => 7-Aminomethyl-7-deazaguanine (module M00988, partly present)
Step 1: GTP => Formamidopyrimidine nucleoside triphosphate. Reaction R00428 (CAY62_07280), as in step 1 of module M00126.
Step 2: Formamidopyrimidine nucleoside triphosphate => 2,5-Diaminopyrimidine nucleoside triphosphate. Reaction R05046 (CAY62_07280), as in step 2 of module M00126.
Step 3: 2,5-Diaminopyrimidine nucleoside triphosphate => 2,5-Diamino-6-(5'-triphosphoryl-3',4'-trihydroxy-2'-oxopentyl)-amino-4-oxopyrimidine. Reaction R05048 (CAY62_07280), as in step 3 of module M00126.
Step 4: 2,5-Diamino-6-(5'-triphosphoryl-3',4'-trihydroxy-2'-oxopentyl)-amino-4-oxopyrimidine => 7,8-Dihydroneopterin 3'-triphosphate. Reaction R04639 (CAY62_07280), as in step 4 of module M00126.
Step 5: 7,8-Dihydroneopterin 3'-triphosphate => 6-Carboxy-5,6,7,8-tetrahydropterin. Reaction R09959. No gene is listed for this step.
Step 6: 6-Carboxy-5,6,7,8-tetrahydropterin => 7-Carboxy-7-carbaguanine. 6-Carboxy-5,6,7,8-tetrahydropterin <=> 7-Carboxy-7-carbaguanine + Ammonia (R10002, EC 4.3.99.3). Catalysed by 7-carboxy-7-deazaguanine synthase: CAY62_05335.
Step 7: 7-Carboxy-7-carbaguanine => 7-Cyano-7-carbaguanine. 2 ATP + Ammonia + 7-Carboxy-7-carbaguanine <=> 2 AMP + 2 Diphosphate + 7-Cyano-7-carbaguanine (R09978, EC 6.3.4.20). Catalysed by 7-cyano-7-deazaguanine synthase: CAY62_03775.
Step 8: 7-Cyano-7-carbaguanine => 7-Aminomethyl-7-carbaguanine. 7-Aminomethyl-7-carbaguanine + 2 NADP+ <=> 7-Cyano-7-carbaguanine + 2 NADPH + 2 H+ (R07605, EC 1.7.1.13). Catalysed by 7-cyano-7-deazaguanine reductase: CAY62_11185.

## Further reactions
- GTP => 2,5-Diamino-6-(5-phospho-D-ribosylamino)pyrimidin-4(3H)-one. GTP + 4 H2O <=> Formate + 2,5-Diamino-6-(5-phospho-D-ribosylamino)pyrimidin-4(3H)-one + 2 Orthophosphate (R00425, EC 3.5.4.25). Catalysed by GTP cyclohydrolase II: CAY62_06040; 3,4-dihydroxy 2-butanone 4-phosphate synthase / GTP cyclohydrolase II: CAY62_03030.
- 7,8-Dihydroneopterin => 7,8-Dihydroxanthopterin. 7,8-Dihydroneopterin + Oxygen <=> 7,8-Dihydroxanthopterin + Formate + Glycolaldehyde (R11037, EC 1.13.11.81). Catalysed by 7,8-dihydroneopterin aldolase/epimerase/oxygenase: CAY62_01375.
- 7,8-Dihydroneopterin <=> 7,8-Dihydromonapterin (R11073, EC 5.1.99.8). Catalysed by 7,8-dihydroneopterin aldolase/epimerase/oxygenase: CAY62_01375.
- Dihydrofolate <=> Folate. Dihydrofolate + NAD+ <=> Folate + NADH + H+ (R02235, EC 1.5.1.3). Catalysed by dihydrofolate reductase: CAY62_01220.
- Folate => Tetrahydrofolate. Tetrahydrofolate + 2 NAD+ <=> Folate + 2 NADH + 2 H+ (R00937, EC 1.5.1.3). Catalysed by dihydrofolate reductase: CAY62_01220.
- Tetrahydrofolate <=> THF-L-glutamate. ATP + Tetrahydrofolate + L-Glutamate <=> ADP + Orthophosphate + THF-L-glutamate (R00942, EC 6.3.2.17). Catalysed by dihydrofolate synthase / folylpolyglutamate synthase: CAY62_09755.
- Folate => Tetrahydrofolate. Tetrahydrofolate + 2 NADP+ <=> Folate + 2 NADPH + 2 H+ (R00940, EC 1.5.1.3). Catalysed by dihydrofolate reductase: CAY62_01220.
- Dihydrofolate <=> Folate. Dihydrofolate + NADP+ <=> Folate + NADPH + H+ (R02236, EC 1.5.1.3). Catalysed by dihydrofolate reductase: CAY62_01220.
- 7,8-Dihydrobiopterin => Tetrahydrobiopterin. Tetrahydrobiopterin + NADP+ <=> 7,8-Dihydrobiopterin + NADPH + H+ (R11765, EC 1.5.1.3). Catalysed by dihydrofolate reductase: CAY62_01220.
- Molybdoenzyme molybdenum cofactor => Guanylyl molybdenum cofactor. Molybdoenzyme molybdenum cofactor + GTP <=> Guanylyl molybdenum cofactor + Diphosphate (R11581, EC 2.7.7.77). Catalysed by molybdenum cofactor guanylyltransferase: CAY62_06190.
- Chorismate => 4-Amino-4-deoxychorismate. Chorismate + L-Glutamine <=> 4-Amino-4-deoxychorismate + L-Glutamate (R01716, EC 2.6.1.85). Catalysed by para-aminobenzoate synthetase component II: CAY62_13095; para-aminobenzoate synthetase component I: CAY62_07985.
- 4-Amino-4-deoxychorismate => 4-Aminobenzoate. 4-Amino-4-deoxychorismate <=> 4-Aminobenzoate + Pyruvate (R05553, EC 4.1.3.38). Catalysed by 4-amino-4-deoxychorismate lyase: CAY62_08925.
- THF-polyglutamate <=> THF-polyglutamate. ATP + THF-polyglutamate(n) + L-Glutamate <=> ADP + Orthophosphate + THF-polyglutamate(n+1) (R04241, EC 6.3.2.17). Catalysed by dihydrofolate synthase / folylpolyglutamate synthase: CAY62_09755.

## Modules complete in this genome
- Molybdenum cofactor biosynthesis, GTP => molybdenum cofactor (M00880)
